7,8-dihydroneopterin triphosphate biosynthesis in Dendronalium phyllosphericum CENA369

Class: Cofactor biosynthesis. Proteins placed by automatic annotation (unreviewed entries).

Sub-pathway: 7,8-dihydroneopterin triphosphate from GTP
Step 1 of 1: GTP cyclohydrolase I (EC 3.5.4.16). Genes: folE (I8752_07190, A0A8J7LE97)
  GTP + H2O = 7,8-dihydroneopterin 3'-triphosphate + formate + H(+) [RHEA:17473]
